Organism: Lujinxingia vulgaris. Proteins placed by automatic annotation (unreviewed entries).

Member: molybdopterin adenylyltransferase (EC 2.7.7.75). Genes: FRC98_14025 (A0A5C6XCE8)
  molybdopterin + ATP + H(+) = adenylyl-molybdopterin + diphosphate [RHEA:31331]
Member: molybdopterin molybdotransferase (EC 2.10.1.1). Genes: FRC98_04470 (A0A5C6XEB9)
  adenylyl-molybdopterin + molybdate = Mo-molybdopterin + AMP + H(+) [RHEA:35047]
Member: GTP 3',8-cyclase (EC 4.1.99.22). Genes: moaA (FRC98_18000, A0A5C6XCC3)
  GTP + AH2 + S-adenosyl-L-methionine = (8S)-3',8-cyclo-7,8-dihydroguanosine 5'-triphosphate + 5'-deoxyadenosine + L-methionine + A + H(+) [RHEA:49576]
Other members. Genes: FRC98_18010 (A0A5C6X0X6), FRC98_18005 (A0A5C6X7L1)

Pathway: molybdopterin biosynthesis (cofactor biosynthesis) in Lujinxingia vulgaris.
